Phytohormone action > signalling peptides > CRP (cysteine-rich-peptide) category > EPF/EPFL-peptide activity > ERF-peptide receptor (ER)
Glycine max, MapMan bin assignment (PLAZA 5.0)

Identifier: 11.10.2.3.2
Parent bin: Phytohormone action > signalling peptides > CRP (cysteine-rich-peptide) category > EPF/EPFL-peptide activity

Genes assigned to this bin (8):
- LOC100305428 (ERECTA)
- LOC100305433 (ERECTA-like kinase)
- LOC100499643 (ERECTA-like kinase)
- LOC100782307 (LRR receptor-like serine/threonine-protein kinase ERECTA)
- LOC100795363 (LRR receptor-like serine/threonine-protein kinase ERECTA)
- LOC100800185 (LRR receptor-like serine/threonine-protein kinase ERL1)
- LOC100804875 (LRR receptor-like serine/threonine-protein kinase ERECTA)
- LOC100811653 (LRR receptor-like serine/threonine-protein kinase ERL1)
